# Other types of O-glycan biosynthesis - Crocuta crocuta (spotted hyena)
KEGG pathway ccru00514
Organism: Crocuta crocuta (spotted hyena) (Eukaryotes > Animals > Mammals > Carnivora)
Projected from a reference pathway through KEGG orthologs, so not all of it need apply to this organism.
Only part of this genome's gene assignments is listed here.
Class: Metabolism > Glycan biosynthesis and metabolism

## Reactions
- UDP-alpha-D-galactose + Procollagen 5-hydroxy-L-lysine <=> UDP + 5-(D-Galactosyloxy)-L-lysine-procollagen (R03380, EC 2.4.1.50). Catalysed by collagen beta-1,O-galactosyltransferase: COLGALT2 (144230893), COLGALT1 (144242196); lysyl hydroxylase/galactosyltransferase/glucosyltransferase: PLOD3 (144242924).
- UDP-glucose + 5-(D-Galactosyloxy)-L-lysine-procollagen <=> UDP + 1,2-D-Glucosyl-5-D-(galactosyloxy)-L-lysine-procollagen (R04491, EC 2.4.1.66). Catalysed by lysyl hydroxylase/galactosyltransferase/glucosyltransferase: PLOD3.
- UDP-N-acetyl-D-galactosamine + [Protein]-L-serine <=> UDP + Tn antigen (R05907, EC 2.4.1.41). Catalysed by polypeptide N-acetylgalactosaminyltransferase: GALNT13 (144234482).
- UDP-D-galactose + Tn antigen <=> UDP + Thomsen-Friedenreich antigen (R05908, EC 2.4.1.122). Catalysed by glycoprotein-N-acetylgalactosamine 3-beta-galactosyltransferase: C1GALT1 (144232515).
- Dolichyl phosphate D-mannose + [Protein]-L-serine <=> Dolichyl phosphate + G13027 (R07620, EC 2.4.1.109). Catalysed by dolichyl-phosphate-mannose-protein mannosyltransferase: POMT2 (144220440), POMT1 (144234978).
- GDP-L-fucose + [Protein]-L-serine <=> GDP + G13052 (R09295, EC 2.4.1.221). Catalysed by peptide-O-fucosyltransferase: POFUT2 (144224407), POFUT1 (144235743).
- UDP-N-acetyl-D-glucosamine + G13052 <=> UDP + G13053 (R09296, EC 2.4.1.222). Catalysed by fringe: RFNG (144224667), LFNG (144227250), MFNG (144229953).
- CMP-N-acetylneuraminate + G13054 <=> CMP + G05914 (R09297, EC 2.4.3.6). Catalysed by N-acetyllactosaminide alpha-2,3-sialyltransferase (sialyltransferase 6): ST3GAL3 (144221541).
- CMP-N-acetylneuraminate + G13054 <=> CMP + G10982 (R09298, EC 2.4.3.1). Catalysed by beta-galactoside alpha-2,6-sialyltransferase (sialyltransferase 2): ST6GAL2 (144219343).
- UDP-D-galactose + G13053 <=> UDP + G13054 (R09299, EC 2.4.1.-). Catalysed by beta-1,4-galactosyltransferase 1: B4GALT1 (144229781); beta-1,4-galactosyltransferase 2: B4GALT2 (144221545); beta-1,4-galactosyltransferase 3: B4GALT3 (144228257).
- UDP-N-acetyl-D-glucosamine + [Protein]-L-serine <=> UDP + G12573 (R09304, EC 2.4.1.255). Catalysed by EGF domain-specific O-GlcNAc transferase: EOGT (144236951).
- UDP-D-glucose + [Protein]-L-serine <=> UDP + G13051 (R09315, EC 2.4.1.376). Catalysed by EGF-domain serine glucosyl/xylosyltransferase: POGLUT1 (144241975).
- UDP-D-glucose + G13052 <=> UDP + G10981 (R09316, EC 2.4.1.-). Catalysed by UDP-glucose:O-linked fucose beta-1,3-glucosyltransferase: B3GLCT (144216118).
- UDP-D-xylose + G03532 <=> UDP + G10913 (R12637, EC 2.4.2.62). Catalysed by xylosyl alpha-1,3-xylosyltransferase: XXYLT1 (144223578).
